N(7)-methylguanine-tRNA biosynthesis in Johnevansia muelleri (SeqCode)

Class: tRNA modification. Proteins placed by automatic annotation (unreviewed entries).

Member: tRNA (guanine(46)-N(7))-methyltransferase (EC 2.1.1.33). Genes: trmB (CEM_259, A0A078KET0)
  guanosine(46) in tRNA + S-adenosyl-L-methionine = N(7)-methylguanosine(46) in tRNA + S-adenosyl-L-homocysteine [RHEA:42708]
